IMP biosynthesis via salvage pathway in Mycoplasma putrefaciens KS1

Class: Purine metabolism. Proteins placed by automatic annotation (unreviewed entries).

Sub-pathway: IMP from hypoxanthine
Step 1 of 1: hypoxanthine phosphoribosyltransferase (EC 2.4.2.8). Genes: hpt-2 (MPUT_0573, A0A7U3ZSX8)
  IMP + diphosphate = hypoxanthine + 5-phospho-alpha-D-ribose 1-diphosphate [RHEA:17973]
  GMP + diphosphate = guanine + 5-phospho-alpha-D-ribose 1-diphosphate [RHEA:25424]
Step 1 of 1: hypoxanthine phosphoribosyltransferase (EC 2.4.2.8). Genes: hpt-1 (MPUT_0574, A0A7U4E9H7)
  GMP + diphosphate = guanine + 5-phospho-alpha-D-ribose 1-diphosphate [RHEA:25424]
  IMP + diphosphate = hypoxanthine + 5-phospho-alpha-D-ribose 1-diphosphate [RHEA:17973]
